MapMan bin: Protein biosynthesis > aminoacyl-tRNA synthetase activities > asparagine-tRNA ligase
Species: Lotus japonicus
Database: MapMan bin assignment (PLAZA 5.0)
Identifier: 17.2.3
Parent bin: Protein biosynthesis > aminoacyl-tRNA synthetase activities

Genes assigned to this bin (4):
Lj4g0012236, Lj4g0018864, Lj3g0000697, Lj3g0000727
